1,6-anhydro-N-acetylmuramate degradation in Tropicimonas isoalkanivorans

Class: Amino-sugar metabolism. Proteins placed by automatic annotation (unreviewed entries).

Member: anhydro-N-acetylmuramic acid kinase (EC 2.7.1.170). Genes: anmK (SAMN04488094_10887, A0A1I1LF53)
  1,6-anhydro-N-acetyl-beta-muramate + ATP + H2O = N-acetyl-D-muramate 6-phosphate + ADP + H(+) [RHEA:24952]
